Organism: Vreelandella nanhaiensis. Proteins placed by automatic annotation (unreviewed entries).

Member: 6-carboxytetrahydropterin synthase (EC 4.1.2.50). Genes: ELY38_12380 (A0A3S0Y5E9), ELY38_00955 (A0A433KWU4)
  7,8-dihydroneopterin 3'-triphosphate + H2O = 6-carboxy-5,6,7,8-tetrahydropterin + triphosphate + acetaldehyde + 2 H(+) [RHEA:27966]
Member: 7-carboxy-7-deazaguanine synthase (EC 4.3.99.3). Genes: queE (ELY38_12375, A0A3S0W3E1)
  6-carboxy-5,6,7,8-tetrahydropterin + H(+) = 7-carboxy-7-carbaguanine + NH4(+) [RHEA:27974]
Member: 7-cyano-7-deazaguanine synthase (EC 6.3.4.20). Genes: queC (ELY38_12370, A0A3S0YHV6)
  7-carboxy-7-carbaguanine + NH4(+) + 2 ATP = 7-cyano-7-carbaguanine + 2 AMP + 2 diphosphate + 2 H(+) [RHEA:27982]

Pathway: 7-cyano-7-deazaguanine biosynthesis (purine metabolism) in Vreelandella nanhaiensis.
